Tetrahydrofolate biosynthesis in Cavia porcellus

Class: Cofactor biosynthesis. Proteins placed by automatic annotation (unreviewed entries).

Sub-pathway: 5,6,7,8-tetrahydrofolate from 7,8-dihydrofolate
Step 1 of 1: dihydrofolate reductase (EC 1.5.1.3). Genes: Dhfr (H0VYF1)
  (6S)-5,6,7,8-tetrahydrofolate + NADP(+) = 7,8-dihydrofolate + NADPH + H(+) [RHEA:15009]
